Cytoskeleton organisation > microtubular network > microtubule Tubulin heterodimer formation > Augmin gamma-Tubulin Ring Complex recruiting complex > component AUG5
Medicago truncatula, MapMan bin assignment (PLAZA 5.0)

Identifier: 20.1.2.2.5
Parent bin: Cytoskeleton organisation > microtubular network > microtubule Tubulin heterodimer formation > Augmin gamma-Tubulin Ring Complex recruiting complex

Genes assigned to this bin (1):
- Medtr7g016900
